CDP-diacylglycerol biosynthesis in Mycoplasma amphoriforme A39

Class: Phospholipid metabolism. Proteins placed by automatic annotation (unreviewed entries).

Sub-pathway: CDP-diacylglycerol from sn-glycerol 3-phosphate
Step 3 of 3: phosphatidate cytidylyltransferase (EC 2.7.7.41). Genes: MAMA39_00920 (A0A292IHZ8)
  a 1,2-diacyl-sn-glycero-3-phosphate + CTP + H(+) = a CDP-1,2-diacyl-sn-glycerol + diphosphate [RHEA:16229]
